Autophagy - animal - Tenebrio molitor (yellow mealworm)
KEGG pathway tmol04140
Organism: Tenebrio molitor (yellow mealworm) (Eukaryotes > Animals > Insects > Coleoptera)
Projected from a reference pathway through KEGG orthologs, so not all of it need apply to this organism.
Only part of this genome's gene assignments is listed here.
Class: Cellular Processes > Transport and catabolism

Autophagy (or macroautophagy) is a cellular catabolic pathway involving in protein degradation, organelle turnover, and non-selective breakdown of cytoplasmic components, which is evolutionarily conserved among eukaryotes and exquisitely regulated. This progress initiates with production of the autophagosome, a double-membrane intracellular structure of reticular origin that engulfs cytoplasmic contents and ultimately fuses with lysosomes for cargo degradation. Autophagy is regulated in response to extra- or intracellular stress and signals such as starvation, growth factor deprivation and ER stress. Constitutive level of autophagy plays an important role in cellular homeostasis and maintains quality control of essential cellular components.

## Interactions and regulation (reference wiring, genes placed by orthology)
- 138133104 [INS]/138141398 [INS] activates chico.
- 138133104 [INS]/138141398 [INS] indirectly activates Ras85D/Ras64B/138125942 [MRAS].
- chico activates Pi3K92E/Pi3K21B.
- Pi3K92E/Pi3K21B activates Phosphatidylinositol-3,4,5-trisphosphate by phosphorylation.
- Phosphatidylinositol-3,4,5-trisphosphate activates Pdk1.
- Pdk1 activates Akt by phosphorylation.
- Akt inhibits the complex of gig + Tsc1 by phosphorylation.
- The complex of gig + Tsc1 inhibits Rheb/138131280 [RHEB].
- Rheb/138131280 [RHEB] activates the complex of raptor + Tor + Lst8.
- The complex of raptor + Tor + Lst8 activates Tap42 and 138125680 [RPS6KB].
- The complex of raptor + Tor + Lst8 inhibits Atg1 and Atg13 by phosphorylation.
- 138125680 [RPS6KB] indirectly inhibits chico.
- Tap42 activates mts.
- mts inhibits Atg1 by dephosphorylation.
- Atg1 activates Atg2, Atg17, Atg13 and Atg6 by phosphorylation.
- Atg1 activates Atg14.
- Atg13 activates Atg9, Atg14 and Tango5.
- Atg13 binds Atg17.
- Atg17 activates Atg16.
- Tango5 activates Atg6.
- Atg6 activates 138134750 [NRBF2] and Pi3K59F.
- 138134750 [NRBF2] activates Pi3K59F.
- Pi3K59F activates 1-Phosphatidyl-D-myo-inositol by phosphorylation.
- Atg14 activates 138134750 [NRBF2].
- Atg14 binds Atg6.
- Atg2 binds Atg18a.
- Atg18a activates Atg16.
- Ras85D/Ras64B/138125942 [MRAS] indirectly activates Pdk1.
- Pten inhibits Phosphatidylinositol-3,4,5-trisphosphate by dephosphorylation.
- Dsor1 activates rl by phosphorylation.
- rl activates the complex of gig + Tsc1 by phosphorylation.
- Rab8/Rab39 binds GDP.
- Rab8/Rab39 binds GTP.
- sima indirectly activates BNIP3.
- BNIP3 inhibits Rheb/138131280 [RHEB].
- Pkcdelta activates bsk.
- The complex of RagA-B + RagC-D activates the complex of raptor + Tor + Lst8.
- Lst8 binds Tor.
- Lkb1 activates AMPKalpha by phosphorylation.
- AMPKalpha activates the complex of gig + Tsc1 by phosphorylation.
- AMPKalpha inhibits raptor by phosphorylation.
- raptor binds Tor.
- 138128816 [CAMKK2] activates AMPKalpha by phosphorylation.
- 138138666 [MAP3K7] activates AMPKalpha by phosphorylation.
- Pka-C1/138136650 [PKA] inhibits AMPKalpha, Atg1, Atg13 and 138129613 [GABARAP]/138129261 [MAP1LC] by phosphorylation.
- Itpr inhibits Atg6.
- Traf6 activates Atg1 by ubiquitination.
- TP53INP activates Tango5 and 138129613 [GABARAP]/138129261 [MAP1LC].
- Syx17 activates Atg14.
- Spt20 activates Atg9.
- EndoB activates Uvrag and Atg9.
- Uvrag indirectly inhibits Atg14.
- Uvrag activates Rubicon and Atg6.
- Rubicon indirectly inhibits Pi3K59F.
- Ire1 indirectly activates bsk.
- PEK activates eIF2alpha by phosphorylation.
- 138138686 [DAPK] activates Atg6 by phosphorylation.
- 138132435 [HMGB1] activates Atg6.
- Vps15 activates Pi3K59F.
- 138129080 [MTMR3_4] inhibits 1-Phosphatidyl-1D-myo-inositol 3-phosphate by dephosphorylation.
- 1-Phosphatidyl-1D-myo-inositol 3-phosphate activates Atg18a and 138133949 [ZFYVE1].
- EDTP inhibits 1-Phosphatidyl-1D-myo-inositol 3-phosphate by dephosphorylation.
- Atg7 activates Atg12 and 138129613 [GABARAP]/138129261 [MAP1LC].
- Atg12 binds Atg5.
- Atg10 activates Atg12.
- Atg16 binds the complex of Atg5 + Atg12.
- 138133643 [RAB33B] activates Atg16.
- The complex of Atg12 + Atg5 + Atg16 activates Atg3.
- The complex of Atg12 + Atg5 + Atg16 indirectly activates 138129613 [GABARAP]/138129261 [MAP1LC].
- Atg3 activates 138129613 [GABARAP]/138129261 [MAP1LC].
- Atg4a/Atg4b activates 138129613 [GABARAP]/138129261 [MAP1LC].
- Phosphatidylethanolamine binds 138129613 [GABARAP]/138129261 [MAP1LC].
- 138129613 [GABARAP]/138129261 [MAP1LC] binds bchs/138139356 [CALCOCO2].
- bchs/138139356 [CALCOCO2] binds RpL40/RpS27A/Ubi-p63E.
- Syx17 binds Snap29.
- Ykt6 binds Snap29.
- Snap29 binds Syx7.
- 138129613 [GABARAP]/138129261 [MAP1LC] binds Epg5, Plekhm1, Vps11 group (Vps11, dor, car, Vps39, lt, 138136784 [VPS16]), Bruce and Grasp65.
- Epg5 binds Rab7.
- Grasp65 binds 138130939 [LAMP1_2].
- Vps11 group binds Rab7.
- Plekhm1 binds Rab7.

## Genes
- Pi3K59F (138134506): phosphatidylinositol 3-kinase [K00914; EC 2.7.1.137]
- Pi3K92E (138127417): phosphatidylinositol-4,5-bisphosphate 3-kinase catalytic subunit alpha/beta/delta [K00922; EC 2.7.1.153]
- Pten (138139266): phosphatidylinositol-3,4,5-trisphosphate 3-phosphatase and dual-specificity protein phosphatase PTEN [K01110; EC 3.1.3.16, 3.1.3.48, 3.1.3.67]
- 138122794: cathepsin B-like [K01363; EC 3.4.22.1]
- 138122807: cathepsin B-like [K01363; EC 3.4.22.1]
- 138128822: cathepsin B-like [K01363; EC 3.4.22.1]
- 138128834: cathepsin B-like [K01363; EC 3.4.22.1]
- 138137676: gut-specific cysteine proteinase-like [K01363; EC 3.4.22.1]
- 138137678: gut-specific cysteine proteinase-like [K01363; EC 3.4.22.1]
- 138137679: gut-specific cysteine proteinase-like isoform X1 [K01363; EC 3.4.22.1]
- 138137680: cathepsin B-like cysteine proteinase 5 [K01363; EC 3.4.22.1]
- 138137788: gut-specific cysteine proteinase-like [K01363; EC 3.4.22.1]
- 138137789: gut-specific cysteine proteinase-like [K01363; EC 3.4.22.1]
- 138137974: cathepsin B-like cysteine proteinase 4 [K01363; EC 3.4.22.1]
- 138137975: cathepsin B-like cysteine proteinase 4 [K01363; EC 3.4.22.1]
- 138138052: cathepsin B-like [K01363; EC 3.4.22.1]
- 138138262: cathepsin B-like cysteine proteinase 4 [K01363; EC 3.4.22.1]
- 138138493: cathepsin B-like cysteine proteinase 4 isoform X1 [K01363; EC 3.4.22.1]
- 138138494: cathepsin B-like cysteine proteinase 4 [K01363; EC 3.4.22.1]
- 138138495: cathepsin B-like cysteine proteinase 4 [K01363; EC 3.4.22.1]
- 138138509: cathepsin B-like [K01363; EC 3.4.22.1]
- 138138608: cathepsin B-like cysteine proteinase 3 [K01363; EC 3.4.22.1]
- 138138818: cathepsin B-like cysteine proteinase isoform X1 [K01363; EC 3.4.22.1]
- 138138837: cathepsin B-like [K01363; EC 3.4.22.1]
- 138138838: cathepsin B-like cysteine proteinase [K01363; EC 3.4.22.1]
- 138138842: cathepsin B-like isoform X1 [K01363; EC 3.4.22.1]
- 138138843: cathepsin B-like cysteine proteinase 4 isoform X1 [K01363; EC 3.4.22.1]
- 138138845: cathepsin B-like [K01363; EC 3.4.22.1]
- 138138846: cathepsin B-like cysteine proteinase 4 isoform X1 [K01363; EC 3.4.22.1]
- 138138847: cathepsin B-like [K01363; EC 3.4.22.1]
- 138138848: cathepsin B-like [K01363; EC 3.4.22.1]
- 138138914: cathepsin B-like [K01363; EC 3.4.22.1]
- 138139183: cathepsin B-like cysteine proteinase 4 [K01363; EC 3.4.22.1]
- 138139186: cathepsin B-like [K01363; EC 3.4.22.1]
- 138139218: cathepsin B-like cysteine proteinase [K01363; EC 3.4.22.1]
- 138139234: cathepsin B-like cysteine proteinase 4 isoform X1 [K01363; EC 3.4.22.1]
- 138139331: gut-specific cysteine proteinase-like [K01363; EC 3.4.22.1]
- 138124919: digestive cysteine proteinase 2-like [K01365; EC 3.4.22.15]
- 138124920: digestive cysteine proteinase 2-like [K01365; EC 3.4.22.15]
- 138124924: crustapain-like [K01365; EC 3.4.22.15]
- 138136838: digestive cysteine proteinase 3-like [K01365; EC 3.4.22.15]
- 138136839: procathepsin L-like [K01365; EC 3.4.22.15]
- 138136840: cathepsin L1-like [K01365; EC 3.4.22.15]
- 138136842: cathepsin L1-like [K01365; EC 3.4.22.15]
- 138136843: digestive cysteine proteinase 2-like [K01365; EC 3.4.22.15]
- 138136844: digestive cysteine proteinase 2-like [K01365; EC 3.4.22.15]
- 138136985: cathepsin L-like [K01365; EC 3.4.22.15]
- Pi3K21B (138140043): phosphoinositide-3-kinase regulatory subunit alpha/beta/delta [K02649]
- RpL40 (138133464): ubiquitin-large subunit ribosomal protein L40e [K02927]
- RpS27A (138135193): ubiquitin-small subunit ribosomal protein S27Ae [K02977]
- Traf6 (138132459): TNF receptor-associated factor 6 [K03175; EC 2.3.2.27]
- eIF2alpha (138123540): translation initiation factor 2 subunit 1 [K03237]
- Pka-C1 (138134489): protein kinase A [K04345; EC 2.7.11.11]
- 138136650: protein kinase A [K04345; EC 2.7.11.11]
- Dsor1 (138139803): mitogen-activated protein kinase kinase 1 [K04368; EC 2.7.12.2]
- rl (138126695): mitogen-activated protein kinase 1/3 [K04371; EC 2.7.11.24]
- mts (138138181): serine/threonine-protein phosphatase 2A catalytic subunit [K04382; EC 3.1.3.16]
- 138138666: mitogen-activated protein kinase kinase kinase 7 [K04427; EC 2.7.11.25]
- bsk (138139268): mitogen-activated protein kinase 8/9/10 (c-Jun N-terminal kinase) [K04440; EC 2.7.11.24]
- Akt (138133982): RAC serine/threonine-protein kinase [K04456; EC 2.7.11.1]
- 138133104: LIRP-like [K04526]
- 138141398: LIRP-like [K04526]
- 138125680: ribosomal protein S6 kinase beta [K04688; EC 2.7.11.1]
- Itpr (138139608): inositol 1,4,5-triphosphate receptor type 1 [K04958]
- IKKepsilon (138122887): TANK-binding kinase 1 [K05410; EC 2.7.11.10]
- 138122888: TANK-binding kinase 1 [K05410; EC 2.7.11.10]
- Pkcdelta (138126022): novel protein kinase C delta type [K06068; EC 2.7.11.13]
- Pdk1 (138122469): 3-phosphoinositide dependent protein kinase-1 [K06276; EC 2.7.11.1]
- 138130939: lysosome-associated membrane glycoprotein 1 [K06528]
- AMPKalpha (138123290): 5'-AMP-activated protein kinase, catalytic alpha subunit [K07198; EC 2.7.11.31]
- Tor (138138822): serine/threonine-protein kinase mTOR [K07203; EC 2.7.11.1]
- raptor (138138016): regulatory associated protein of mTOR [K07204]
- Tsc1 (138122406): tuberous sclerosis 1 [K07206]
- gig (138137762): tuberous sclerosis 2 [K07207]
- 138131280: Ras homolog enriched in brain [K07208]
- Rheb (138140068): Ras homolog enriched in brain [K07208]
- Lkb1 (138127404): serine/threonine-protein kinase 11 [K07298; EC 2.7.11.1]
- 138128816: calcium/calmodulin-dependent protein kinase kinase 2 [K07359; EC 2.7.11.17]
- Ras85D (138134405): GTPase KRas [K07827]
- Ras64B (138123475): Ras-related protein R-Ras2 [K07830]
- 138125942: Ras-related protein M-Ras [K07831]
- Rab1 (138123763): Ras-related protein Rab-1A [K07874]
- Rab7 (138129243): Ras-related protein Rab-7A [K07897; EC 3.6.5.2]
- Rab8 (138123703): Ras-related protein Rab-8A [K07901]
- 138133643: Ras-related protein Rab-33B [K07920]
- Rab39 (138135702): Ras-related protein Rab-39B [K07925]
- Lst8 (138125228): target of rapamycin complex subunit LST8 [K08266]
- sima (138123881): (RefSeq) hypoxia-inducible factor 1-alpha [K08268]
- Atg1 (138138908): serine/threonine-protein kinase ULK2 [K08269; EC 2.7.11.1]
- Atg13 (138141289): autophagy-related protein 13 [K08331]
- Vps15 (138125943): phosphoinositide-3-kinase, regulatory subunit 4 [K08333; EC 2.7.11.1]
- Atg6 (138124104): beclin [K08334]
- Atg12 (138133684): ubiquitin-like protein ATG12 [K08336]
- Atg7 (138126263): ubiquitin-like modifier-activating enzyme ATG7 [K08337]
- Atg5 (138134716): autophagy-related protein 5 [K08339]
- 138129613: GABA(A) receptor-associated protein [K08341]
- Atg4a (138131495): cysteine protease ATG4 [K08342; EC 3.4.22.-]
- Atg4b (138140286): cysteine protease ATG4 [K08342; EC 3.4.22.-]
- Atg3 (138131516): ubiquitin-like-conjugating enzyme ATG3 [K08343]
- Syx7 (138122272): syntaxin 7 [K08488]
- Syx17 (138129801): syntaxin 17 [K08491]
- Snap29 (138128414): synaptosomal-associated protein 29 [K08509]
- Ykt6 (138130475): synaptobrevin homolog YKT6 [K08516]
- Ubi-p63E (138124658): ubiquitin B/C [K08770]
- 138138686: death-associated protein kinase [K08803; EC 2.7.11.1]
- Ire1 (138139123): serine/threonine-protein kinase/endoribonuclease IRE1 [K08852; EC 2.7.11.1, 3.1.26.-]
- PEK (138139881): eukaryotic translation initiation factor 2-alpha kinase 3 [K08860; EC 2.7.11.1]
- 138129261: microtubule-associated protein 1 light chain [K10435]
- Bruce (138123609): baculoviral IAP repeat-containing protein 6 (apollon) [K10586; EC 2.3.2.23]
- 138132435: high mobility group protein B1 [K10802]
- EndoB (138130855): endophilin-B1 [K11248]
- BNIP3 (138139760): BCL2/adenovirus E1B 19 kDa protein-interacting protein 3 [K15464]
- chico (138138035): insulin receptor substrate 1 [K16172]
- RagA-B (138130583): Ras-related GTP-binding protein A/B [K16185]
- RagC-D (138141198): Ras-related GTP-binding protein C/D [K16186]
- Atg17 (138131293): RB1-inducible coiled-coil protein 1 [K17589]
- 138133949: zinc finger FYVE domain-containing protein 1 [K17603]
- Tap42 (138131076): immunoglobulin-binding protein 1 [K17606]
- Atg10 (138127247): ubiquitin-like-conjugating enzyme ATG10 [K17888]
- Atg14 (138123000): beclin 1-associated autophagy-related key regulator [K17889]
- Atg16 (138136428): autophagy-related protein 16-1 [K17890]
- Atg2 (138122590): autophagy-related protein 2 [K17906]
- Atg9 (138130221): autophagy-related protein 9 [K17907]
- Atg18a (138139115): autophagy-related protein 18 [K17908]
- 138129080: myotubularin-related protein 3/4 [K18082; EC 3.1.3.48, 3.1.3.64, 3.1.3.95]
- EDTP (138140340): myotubularin-related protein 14 [K18086; EC 3.1.3.64, 3.1.3.95]
- Rubicon (138130333): run domain Beclin-1 interacting and cysteine-rich containing protein [K19330]
- Vps11 (138138355): vacuolar protein sorting-associated protein 11 [K20179]
- 138136784: vacuolar protein sorting-associated protein 16 homolog isoform X1 [K20180]
- dor (138138780): vacuolar protein sorting-associated protein 18 [K20181]
- car (138127907): vacuolar protein sorting-associated protein 33A [K20182]
- Vps39 (138134191): Vam6/Vps39-like protein vacuolar protein sorting-associated protein 39 [K20183]
- lt (138129288): vacuolar protein sorting-associated protein 41 [K20184]
- Spt20 (138132526): transcription factor SPT20 homolog [K21245]
- 138134750: nuclear receptor-binding factor 2 [K21246]
- TP53INP (138141239): tumor protein p53-inducible nuclear protein 2 [K21247]
- Tango5 (138129514): vacuole membrane protein 1 [K21248]
- Uvrag (138129783): UV radiation resistance-associated gene protein [K21249]
- 138139356: calcium-binding and coiled-coil domain-containing protein 2 [K21348]
- bchs (138134698): WD repeat and FYVE domain-containing protein 3 [K22262]
- Plekhm1 (138140393): pleckstrin homology domain-containing family M member 1 [K23282]
- Epg5 (138133928): ectopic P granules protein 5 [K23883]
- Grasp65 (138130226): Golgi reassembly-stacking protein [K26797]
